# RNA biosynthesis > transcriptional regulation > C2C2 transcription factor superfamily > transcription factor (BBX-DBB)

Organism: Davidia involucrata
Source: MapMan bin assignment (PLAZA 5.0)

Genes assigned to this bin (10):
- Dinv31808
- Dinv26708
- Dinv42016
- Dinv23474
- Dinv44178
- Dinv13364
- Dinv22751
- Dinv39482
- Dinv40063
- Dinv23456

Identifier: 15.5.1.1
Parent bin: RNA biosynthesis > transcriptional regulation > C2C2 transcription factor superfamily
